# SapurV1A.1464s0040 targets

Organism: Salix purpurea
Source: PlantRegMap
Method: promoter scan with the factor's binding motif, no further support

Genes with the motif in their promoter (160):
SapurV1A.0116s0160, SapurV1A.0979s0050, SapurV1A.0001s1160, SapurV1A.1845s0010, SapurV1A.0220s0360, SapurV1A.0008s0860, SapurV1A.5726s0020, SapurV1A.0399s0160, SapurV1A.0041s0020, SapurV1A.0237s0210, SapurV1A.0404s0300, SapurV1A.0009s1210, SapurV1A.1450s0010, SapurV1A.0862s0040, SapurV1A.0137s0070, SapurV1A.0031s0430, SapurV1A.0742s0100, SapurV1A.0056s0570, SapurV1A.0616s0030, SapurV1A.2537s0020, SapurV1A.0070s0850, SapurV1A.0041s0830, SapurV1A.2089s0020, SapurV1A.0180s0370, SapurV1A.0407s0010,
SapurV1A.0042s0030, SapurV1A.3066s0010, SapurV1A.0014s1200, SapurV1A.0789s0060, SapurV1A.0573s0140, SapurV1A.0664s0120, SapurV1A.0601s0150, SapurV1A.1135s0090, SapurV1A.0577s0120, SapurV1A.1040s0100, SapurV1A.2683s0010, SapurV1A.0255s0310, SapurV1A.0007s1060, SapurV1A.0650s0130, SapurV1A.0086s0340, SapurV1A.0192s0370, SapurV1A.0376s0180, SapurV1A.0264s0340, SapurV1A.0589s0130, SapurV1A.0668s0110, SapurV1A.0783s0150, SapurV1A.0241s0250, SapurV1A.0250s0280, SapurV1A.0452s0250, SapurV1A.0490s0180,
SapurV1A.1290s0070, SapurV1A.1349s0080, SapurV1A.0215s0090, SapurV1A.0796s0060, SapurV1A.1361s0100, SapurV1A.0085s0080, SapurV1A.1014s0030, SapurV1A.0236s0420, SapurV1A.0054s0510, SapurV1A.0676s0120, SapurV1A.2555s0010, SapurV1A.0316s0290, SapurV1A.0205s0130, SapurV1A.0102s0160, SapurV1A.1236s0070, SapurV1A.0025s0180, SapurV1A.0802s0090, SapurV1A.0066s0530, SapurV1A.0601s0040, SapurV1A.0728s0190, SapurV1A.0030s0020, SapurV1A.0324s0030, SapurV1A.1657s0010, SapurV1A.0236s0050, SapurV1A.0041s0050,
SapurV1A.0835s0040, SapurV1A.0787s0170, SapurV1A.0338s0070, SapurV1A.2602s0010, SapurV1A.0693s0030, SapurV1A.0113s0450, SapurV1A.0708s0030, SapurV1A.0085s0600, SapurV1A.1128s0110, SapurV1A.0043s0770, SapurV1A.1183s0090, SapurV1A.2669s0010, SapurV1A.1024s0040, SapurV1A.0301s0110, SapurV1A.0254s0120, SapurV1A.4633s0010, SapurV1A.0005s0020, SapurV1A.0354s0110, SapurV1A.3881s0010, SapurV1A.0663s0040, SapurV1A.0423s0060, SapurV1A.1034s0090, SapurV1A.1633s0020, SapurV1A.0514s0300, SapurV1A.2154s0020,
SapurV1A.0135s0130, SapurV1A.0299s0350, SapurV1A.0021s0930, SapurV1A.0650s0030, SapurV1A.0442s0050, SapurV1A.1418s0080, SapurV1A.0052s0780, SapurV1A.0003s0350, SapurV1A.2525s0010, SapurV1A.0599s0100, SapurV1A.0594s0200, SapurV1A.0413s0170, SapurV1A.0080s0160, SapurV1A.0249s0230, SapurV1A.0829s0050, SapurV1A.0477s0250, SapurV1A.0187s0320, SapurV1A.4397s0010, SapurV1A.1940s0010, SapurV1A.0241s0090, SapurV1A.1060s0030, SapurV1A.0173s0190, SapurV1A.0093s0220, SapurV1A.0368s0350, SapurV1A.0459s0040,
SapurV1A.0052s0120, SapurV1A.0123s0170, SapurV1A.0043s0370, SapurV1A.0094s0110, SapurV1A.0266s0550, SapurV1A.1561s0050, SapurV1A.2516s0040, SapurV1A.1133s0060, SapurV1A.0153s0390, SapurV1A.0177s0260, SapurV1A.0919s0130, SapurV1A.2312s0020, SapurV1A.1897s0030, SapurV1A.1133s0050, SapurV1A.0052s0020, SapurV1A.1209s0070, SapurV1A.1027s0010, SapurV1A.0175s0020, SapurV1A.0441s0280, SapurV1A.0441s0270, SapurV1A.0158s0490, SapurV1A.1604s0030, SapurV1A.0093s0530, SapurV1A.0021s0250, SapurV1A.0159s0070,
SapurV1A.0097s0180, SapurV1A.0078s0300, SapurV1A.0308s0210, SapurV1A.1588s0020, SapurV1A.0271s0170, SapurV1A.0937s0100, SapurV1A.0083s0120, SapurV1A.1071s0090, SapurV1A.0010s0920, SapurV1A.0923s0020
